Organism: Mus musculus
Source: Rat Genome Database Pathway Ontology annotations
Evidence codes: ISO sequence orthology; ISS sequence or structural similarity

Genes annotated directly (41):
- Ahcy (S-adenosylhomocysteine hydrolase): ISO from SMPDB; ISO PMID:2292587; ISO PMID:23073625; 1 more
- Amd1 (S-adenosylmethionine decarboxylase 1): ISO from SMPDB; ISO PMID:2292587; ISO PMID:23073625
- As3mt (arsenite methyltransferase): ISO PMID:11790780
- Asmt (acetylserotonin O-methyltransferase): ISO PMID:12198599
- Bhmt (betaine-homocysteine methyltransferase): ISO from SMPDB; ISO PMID:23073625
- Carm1 (coactivator-associated arginine methyltransferase 1): ISO PMID:21074527
- Comt (catechol-O-methyltransferase): ISO PMID:12584150
- Dnmt1 (DNA methyltransferase 1): ISO from SMPDB; ISO PMID:22342103
- Dnmt3a (DNA methyltransferase 3A): ISO PMID:22342103
- Dnmt3b (DNA methyltransferase 3B): ISO PMID:22342103
- Dot1l (DOT1 like histone lysine methyltransferase): ISO PMID:22194015
- Ezh2 (enhancer of zeste 2 polycomb repressive complex 2 subunit): ISO PMID:22194015
- Gamt (guanidinoacetate methyltransferase): ISO PMID:15533043
- Gnmt (glycine N-methyltransferase): ISO PMID:22342103; ISO PMID:23073625
- Hnmt (histamine N-methyltransferase): ISO PMID:11566133
- Kmt5a (lysine methyltransferase 5A): ISO PMID:22194015
- Mat1a (methionine adenosyltransferase 1A): ISO PMID:2292587; ISO PMID:23073625
- Mat2a (methionine adenosyltransferase 2A): ISO from SMPDB; ISO PMID:23073625
- Mat2b (methionine adenosyltransferase 2 non-catalytic beta subunit methionine): ISO from SMPDB; ISO PMID:23073625
- Mrm2 (mitochondrial rRNA methyltransferase 2): ISO PMID:11827451
- Mtap (methylthioadenosine phosphorylase): ISO from SMPDB; ISO PMID:2292587; ISO PMID:23073625
- Mtr (5-methyltetrahydrofolate-homocysteine methyltransferase): ISO from SMPDB; ISO PMID:20814827; ISO PMID:23073625
- Mtrr (5-methyltetrahydrofolate-homocysteine methyltransferase reductase): ISO PMID:20814827
- Nnmt (nicotinamide N-methyltransferase): ISO PMID:15922112
- Pcmt1 (protein-L-isoaspartate (D-aspartate) O-methyltransferase 1): ISO PMID:8263531
- Pemt (phosphatidylethanolamine N-methyltransferase): ISO PMID:8344945
- Pnmt (phenylethanolamine-N-methyltransferase): ISO PMID:12438084
- Prmt1 (protein arginine N-methyltransferase 1): ISO PMID:21074527
- Prmt2 (protein arginine N-methyltransferase 2): ISO PMID:21074527
- Prmt3 (protein arginine N-methyltransferase 3): ISO PMID:21074527
- Prmt5 (protein arginine N-methyltransferase 5): ISO PMID:21074527
- Prmt6 (protein arginine N-methyltransferase 6): ISO PMID:21074527
- Prmt7 (protein arginine N-methyltransferase 7): ISO PMID:21074527
- Rnmt (RNA (guanine-7-) methyltransferase): ISO PMID:11472630
- Setd7 (SET domain containing (lysine methyltransferase) 7): ISO PMID:22194015
- Setdb1 (SET domain, bifurcated 1): ISO PMID:11959841
- Sms (spermine synthase): ISO PMID:23073625
- Smyd2 (SET and MYND domain containing 2): ISO PMID:22194015
- Srm (spermidine synthase): ISO from SMPDB; ISO PMID:23073625
- Suv39h1 (suppressor of variegation 3-9 1): ISO PMID:22194015
- Suv39h2 (suppressor of variegation 3-9 2): ISO PMID:22194015

Genes annotated directly: ISO from SMPDB (10):
Mtfmt Chdh Shmt1 Mthfr Msrb2 Msrb3 Mars1 Cth Il4i1 Cbs

Pathway: methionine cycle/metabolic pathway
Those metabolic reactions involved in the synthesis (remethylation), utilization and/or degradation of methionine, an essential amino acid for humans. The cycle produces S-adenosylmethionine (AdoMet),  the major methyl donor for proteins, nucleic acids, lipids and other small molecules. The cycle also produces homocysteine (Hcy) which either regenerates methionine via the  remethylation pathway or leads to the synthesis of cysteine and derivatives via the transsulfuration pathway. Homocysteine and folate metabolic pathways are intimately related to the methionine cycle.
Identifier: PW:0000048
Parent terms: is a hydrophobic amino acid metabolic pathway; part of S-adenosylmethionine homeostasis pathway
